Organism: Lactiplantibacillus garii. Proteins placed by automatic annotation (unreviewed entries).

Member: coproporphyrin ferrochelatase (EC 4.99.1.9). Genes: cpfC (D1831_10805, A0A3R8J5R7)
  Fe-coproporphyrin III + 2 H(+) = coproporphyrin III + Fe(2+) [RHEA:49572]

Pathway: protoheme biosynthesis (porphyrin-containing compound metabolism) in Lactiplantibacillus garii.
